Organism: Caballeronia fortuita. Proteins placed by automatic annotation (unreviewed entries).

Sub-pathway: UDP from UMP (UMPK route)
Step 1 of 1: UMP kinase (EC 2.7.4.22). Genes: pyrH (AWB77_02357, A0A158B2B6)
  UMP + ATP = UDP + ADP [RHEA:24400]

Sub-pathway: CTP from UDP
Step 2 of 2: CTP synthase (glutamine hydrolyzing) (EC 6.3.4.2). Genes: pyrG (AWB77_04007, A0A158CF03)
  UTP + L-glutamine + ATP + H2O = CTP + L-glutamate + ADP + phosphate + 2 H(+) [RHEA:26426]
  UTP + NH4(+) + ATP = CTP + ADP + phosphate + 2 H(+) [RHEA:16597]
  L-glutamine + H2O = L-glutamate + NH4(+) [RHEA:15889]

Pathway: CTP biosynthesis via de novo pathway (pyrimidine metabolism) in Caballeronia fortuita.
